Histidine metabolism in Chitinophaga arvensicola DSM 3695
Subsystem of EMBL GEMs Chitinophaga arvensicola DSM 3695, a genome-scale metabolic model of Chitinophaga arvensicola DSM 3695. It holds 15 reactions and 16 genes.
The model file names no subsystems; reactions are grouped by the subsystem or pathway that their identifiers have in BiGG, VMH, KEGG or MetaCyc, so a group may be only a fragment of its pathway.

1. Allantoate amidinohydrolase  reversible, EC 3.5.3.4
   Allantoate + H2O <-> (-)-Ureidoglycolate + Urea  (cytosol)

2. Phosphoribosylpyrophosphate synthetase, EC 2.7.6.1
   ATP + Alpha-D-Ribose 5-phosphate <-> AMP + H+ + 5-Phospho-alpha-D-ribose 1-diphosphate  (cytosol)
   Genes: WP_089891774.1 or WP_089903420.1

3. ATP phosphoribosyltransferase, EC 2.4.2.17
   ATP + 5-Phospho-alpha-D-ribose 1-diphosphate -> Diphosphate + 1-(5-Phosphoribosyl)-ATP  (cytosol)
   Genes: WP_089902711.1

4. Phosphoribosyl-ATP pyrophosphatase, EC 3.6.1.31
   H2O + 1-(5-Phosphoribosyl)-ATP -> H+ + Diphosphate + 1-(5-Phosphoribosyl)-AMP  (cytosol)
   Genes: WP_089902671.1

5. Phosphoribosyl-AMP cyclohydrolase, EC 3.5.4.19
   H2O + 1-(5-Phosphoribosyl)-AMP -> 1-(5-Phosphoribosyl)-5-[(5-phosphoribosylamino)methylideneamino]imidazole-4-carboxamide  (cytosol)
   Genes: WP_089902671.1

6. 1-(5-phosphoribosyl)-5-[(5-phosphoribosylamino)methylideneamino)imidazole-4-carboxamide isomerase, EC 5.3.1.16
   1-(5-Phosphoribosyl)-5-[(5-phosphoribosylamino)methylideneamino]imidazole-4-carboxamide <-> 5-[(5-phospho-1-deoxyribulos-1-ylamino)methylideneamino]-1-(5-phosphoribosyl)imidazole-4-carboxamide  (cytosol)
   Genes: WP_089902676.1

7. Imidazole-glycerol-3-phosphate synthase, EC 4.1.3.-
   L-Glutamine + 5-[(5-phospho-1-deoxyribulos-1-ylamino)methylideneamino]-1-(5-phosphoribosyl)imidazole-4-carboxamide -> 5-Amino-1-(5-Phospho-D-ribosyl)imidazole-4-carboxamide + D-erythro-1-(Imidazol-4-yl)glycerol 3-phosphate + L-Glutamate + H+  (cytosol)
   Genes: WP_089902673.1

8. Imidazoleglycerol-phosphate dehydratase, EC 4.2.1.19
   D-erythro-1-(Imidazol-4-yl)glycerol 3-phosphate -> H2O + 3-(Imidazol-4-yl)-2-oxopropyl phosphate  (cytosol)
   Genes: WP_089902702.1

9. Histidinol-phosphate transaminase, EC 2.6.1.9
   L-Glutamate + 3-(Imidazol-4-yl)-2-oxopropyl phosphate -> 2-Oxoglutarate + L-Histidinol phosphate  (cytosol)
   Genes: WP_089902705.1

10. Histidinol-phosphatase, EC 3.1.3.15
   H2O + L-Histidinol phosphate -> L-Histidinol + Phosphate  (cytosol)
   Genes: WP_089889748.1 or WP_089902702.1

11. Histidinol dehydrogenase, EC 1.1.1.23
   H2O + L-Histidinol + 2 NAD+ -> 3 H+ + L-Histidine + 2 NADH  (cytosol)
   Genes: WP_089902708.1

12. Histidase r, EC 4.3.1.3
   L-Histidine -> Ammonium + Urocanate  (cytosol)
   Genes: WP_089894116.1 or WP_089902611.1

13. Urocanase, EC 4.2.1.49
   H2O + Urocanate -> 4-Imidazolone-5-propanoate  (cytosol)
   Genes: WP_089894118.1

14. Imidazolonepropionase, EC 3.5.2.7
   H2O + 4-Imidazolone-5-propanoate -> H+ + N-Formimidoyl-L-glutamate  (cytosol)
   Genes: WP_089894121.1

15. Formimidoylglutamase, EC 3.5.3.8
   H+ + H2O + N-Formimidoyl-L-glutamate -> L-Glutamate + Formamide  (cytosol)
   Genes: WP_089890581.1 or WP_089894124.1

Genes: WP_089902711.1, WP_089890581.1, WP_089894124.1, WP_089894116.1, WP_089902611.1, WP_089902708.1, WP_089889748.1, WP_089902702.1, WP_089902705.1, WP_089902673.1, WP_089894121.1, WP_089902671.1, WP_089902676.1, WP_089891774.1, WP_089903420.1, WP_089894118.1